Organism: Pseudofrankia inefficax. Proteins placed by automatic annotation (unreviewed entries).

Member: enoyl-[acyl-carrier-protein] reductase (NADH) (EC 1.3.1.9). Genes: FraEuI1c_4819 (E3J0P0)
  a 2,3-saturated acyl-[ACP] + NAD(+) = a (2E)-enoyl-[ACP] + NADH + H(+) [RHEA:10240]

Pathway: mycolic acid biosynthesis (lipid metabolism) in Pseudofrankia inefficax.
